A KEGG organism pathway
Organism: Latilactobacillus graminis (Prokaryotes > Bacteria > Bacilli > Latilactobacillus)
Genes are placed on KEGG's reference pathway by orthology. The organism may not use every step.

Genes:
* LG542_00525: beta-N-acetylhexosaminidase [K12373; EC 3.2.1.52]
* LG542_00490: alpha-mannosidase [K01191; EC 3.2.1.24]
* LG542_07615: N(4)-(beta-N-acetylglucosaminyl)-L-asparaginase [K01444; EC 3.5.1.26]

This pathway is Other glycan degradation - Latilactobacillus graminis.
KEGG pathway lgm00511
Class: Metabolism > Glycan biosynthesis and metabolism
